A KEGG organism pathway
Organism: Aerococcus sp. Group 1 (Prokaryotes > Bacteria > Bacilli > Aerococcus)
Projected from a reference pathway through KEGG orthologs, so not all of it need apply to this organism.
Only part of this genome's gene assignments is listed here.

Reaction sequence 1
1. L-Aspartate => 4-Phospho-L-aspartate. ATP + L-Aspartate <=> ADP + 4-Phospho-L-aspartate (R00480, EC 2.7.2.4). Catalysed by aspartate kinase: HMPREF9243_1224.
2. 4-Phospho-L-aspartate => L-Aspartate 4-semialdehyde. L-Aspartate 4-semialdehyde + Orthophosphate + NADP+ <=> 4-Phospho-L-aspartate + NADPH + H+ (R02291, EC 1.2.1.11). Catalysed by aspartate-semialdehyde dehydrogenase: asd (HMPREF9243_1572).
3. L-Aspartate 4-semialdehyde => (2S,4S)-4-Hydroxy-2,3,4,5-tetrahydrodipicolinate. L-Aspartate 4-semialdehyde + Pyruvate <=> (2S,4S)-4-Hydroxy-2,3,4,5-tetrahydrodipicolinate + H2O (R10147, EC 4.3.3.7). Catalysed by 4-hydroxy-tetrahydrodipicolinate synthase: HMPREF9243_1634.
4. (2S,4S)-4-Hydroxy-2,3,4,5-tetrahydrodipicolinate => 2,3,4,5-Tetrahydrodipicolinate. 2,3,4,5-Tetrahydrodipicolinate + NAD+ + H2O <=> (2S,4S)-4-Hydroxy-2,3,4,5-tetrahydrodipicolinate + NADH + H+ (R04198, EC 1.17.1.8). Catalysed by 4-hydroxy-tetrahydrodipicolinate reductase: dapB (HMPREF9243_1350). Alternatively: 2,3,4,5-Tetrahydrodipicolinate + NADP+ + H2O <=> (2S,4S)-4-Hydroxy-2,3,4,5-tetrahydrodipicolinate + NADPH + H+ (R04199, EC 1.17.1.8). Catalysed by 4-hydroxy-tetrahydrodipicolinate reductase: dapB.
5. 2,3,4,5-Tetrahydrodipicolinate => L-2-Amino-6-oxoheptanedioate. L-2-Amino-6-oxoheptanedioate <=> 2,3,4,5-Tetrahydrodipicolinate + H2O (R04336). Non-enzymatic.
6. L-2-Amino-6-oxoheptanedioate <=> meso-2,6-Diaminoheptanedioate. meso-2,6-Diaminoheptanedioate + NADP+ + H2O <=> L-2-Amino-6-oxoheptanedioate + Ammonia + NADPH + H+ (R02755, EC 1.4.1.16). Catalysed by diaminopimelate dehydrogenase: HMPREF9243_1274.
7. meso-2,6-Diaminoheptanedioate => L-Lysine. meso-2,6-Diaminoheptanedioate <=> L-Lysine + CO2 (R00451, EC 4.1.1.20). Catalysed by diaminopimelate decarboxylase: lysA (HMPREF9243_1275).

Further reactions
  N-Succinyl-LL-2,6-diaminoheptanedioate => LL-2,6-Diaminoheptanedioate. N-Succinyl-LL-2,6-diaminoheptanedioate + H2O <=> Succinate + LL-2,6-Diaminoheptanedioate (R02734, EC 3.5.1.18). Catalysed by succinyl-diaminopimelate desuccinylase: HMPREF9243_0031, HMPREF9243_1075, HMPREF9243_1628.
  UDP-N-acetylmuramoyl-L-alanyl-gamma-D-glutamyl-meso-2,6-diaminopimelate => UDP-N-acetylmuramoyl-L-alanyl-D-glutamyl-6-carboxy-L-lysyl-D-alanyl-D-alanine. ATP + UDP-N-acetylmuramoyl-L-alanyl-gamma-D-glutamyl-meso-2,6-diaminopimelate + D-Alanyl-D-alanine <=> ADP + Orthophosphate + UDP-N-acetylmuramoyl-L-alanyl-D-glutamyl-6-carboxy-L-lysyl-D-alanyl-D-alanine (R04617, EC 6.3.2.10). Catalysed by UDP-N-acetylmuramoyl-tripeptide--D-alanyl-D-alanine ligase: murF (HMPREF9243_0462).
  L-Homoserine <=> L-Aspartate 4-semialdehyde. L-Homoserine + NAD+ <=> L-Aspartate 4-semialdehyde + NADH + H+ (R01773, EC 1.1.1.3). Catalysed by homoserine dehydrogenase: HMPREF9243_1437.
  L-Homoserine <=> L-Aspartate 4-semialdehyde. L-Homoserine + NADP+ <=> L-Aspartate 4-semialdehyde + NADPH + H+ (R01775, EC 1.1.1.3). Catalysed by homoserine dehydrogenase: HMPREF9243_1437.

The pathway described above: Lysine biosynthesis - Aerococcus sp. Group 1
KEGG pathway aur00300
Class: Metabolism > Amino acid metabolism

Modules complete in this genome
  Lysine biosynthesis, DAP dehydrogenase pathway, aspartate => lysine (M00526)
